Organism: Photinus pyralis. Proteins placed by automatic annotation (unreviewed entries).

Member: 2-methoxy-6-polyprenyl-1,4-benzoquinol methylase (EC 2.1.1.201). Genes: coq5 (PPYR_03356, A0A5N4A2M7)
  a 2-methoxy-6-(all-trans-polyprenyl)benzene-1,4-diol + S-adenosyl-L-methionine = a 5-methoxy-2-methyl-3-(all-trans-polyprenyl)benzene-1,4-diol + S-adenosyl-L-homocysteine + H(+) [RHEA:28286]
Member: 3-demethylubiquinol 3-O-methyltransferase (EC 2.1.1.64); polyprenyldihydroxybenzoate methyltransferase (EC 2.1.1.114). Genes: coq3 (PPYR_00584, A0A1Y1L8Q3), coq3 (PPYR_01627, A0A1Y1LLB4), coq3 (PPYR_00582, A0A5N4B1Y8)
  a 3-demethylubiquinol + S-adenosyl-L-methionine = a ubiquinol + S-adenosyl-L-homocysteine + H(+) [RHEA:44380]
  a 3-demethylubiquinone + S-adenosyl-L-methionine = a ubiquinone + S-adenosyl-L-homocysteine [RHEA:81215]
  a 3,4-dihydroxy-5-(all-trans-polyprenyl)benzoate + S-adenosyl-L-methionine = a 4-hydroxy-3-methoxy-5-(all-trans-polyprenyl)benzoate + S-adenosyl-L-homocysteine + H(+) [RHEA:44452]
Member: 3-demethoxyubiquinol 3-hydroxylase (EC 1.14.99.60). Genes: coq7 (PPYR_06219, A0A1Y1N5Q6)
  a 5-methoxy-2-methyl-3-(all-trans-polyprenyl)benzene-1,4-diol + AH2 + O2 = a 3-demethylubiquinol + A + H2O [RHEA:50908]
Member: 4-hydroxy-3-methoxy-5-polyprenylbenzoate decarboxylase (EC 4.1.1.130). Genes: PPYR_10694 (A0A5N4AH59)
  a 4-hydroxy-3-methoxy-5-(all-trans-polyprenyl)benzoate + H(+) = a 2-methoxy-6-(all-trans-polyprenyl)phenol + CO2 [RHEA:81179]
Member: 2-methoxy-6-polyprenylphenol 4-hydroxylase (EC 1.14.15.46); 4-hydroxy-3-polyprenylbenzoate 5-hydroxylase (EC 1.14.15.45). Genes: coq6 (PPYR_01242, A0A5N4B3V3)
  a 2-methoxy-6-(all-trans-polyprenyl)phenol + 2 reduced [2Fe-2S]-[ferredoxin] + O2 + 2 H(+) = a 2-methoxy-6-(all-trans-polyprenyl)benzene-1,4-diol + 2 oxidized [2Fe-2S]-[ferredoxin] + H2O [RHEA:81183]
  a 4-hydroxy-3-(all-trans-polyprenyl)benzoate + 2 reduced [2Fe-2S]-[ferredoxin] + O2 + 2 H(+) = a 3,4-dihydroxy-5-(all-trans-polyprenyl)benzoate + 2 oxidized [2Fe-2S]-[ferredoxin] + H2O [RHEA:81195]
Other members. Genes: PPYR_14457 (A0A1Y1M1S5)

Pathway: ubiquinone biosynthesis (cofactor biosynthesis) in Photinus pyralis.
